Solute transport > carrier-mediated transport > TOC superfamily > sugar efflux transporter (SWEET)
Oryza sativa Kitaake, MapMan bin assignment (PLAZA 5.0)

Identifier: 24.2.6.1
Parent bin: Solute transport > carrier-mediated transport > TOC superfamily

Genes assigned to this bin (23):
- OsKitaake05g074300
- OsKitaake01g236300
- OsKitaake12g125900
- OsKitaake02g184600
- OsKitaake09g158700
- OsKitaake05g282300
- OsKitaake09g023700
- OsKitaake01g292600
- OsKitaake09g021700
- OsKitaake01g199400
- OsKitaake02g134400
- OsKitaake03g175800
- OsKitaake09g022900
- OsKitaake09g024201
- OsKitaake09g022000
- OsKitaake03g172800
- OsKitaake01g084700
- OsKitaake08g232400
- OsKitaake11g142900
- OsKitaake05g167400
- OsKitaake01g236200
- OsKitaake01g422400
- OsKitaake12g055400
